Organism: Carica papaya
Source: MapMan bin assignment (PLAZA 5.0)

Genes assigned to this bin (2):
- Cpa.g.sc3.113
- Cpa.g.sc42.115

MapMan bin: Chromatin organisation > post-translational histone modification > histone lysine methylation > class-IV histone methyltransferase (ATXR)
Identifier: 12.3.3.5
Parent bin: Chromatin organisation > post-translational histone modification > histone lysine methylation
